Pathway: Spinocerebellar ataxia - Macaca nemestrina (pig-tailed macaque)
KEGG pathway mni05017
Organism: Macaca nemestrina (pig-tailed macaque) (Eukaryotes > Animals > Mammals > Primates)
Derived from the reference map by orthology, which does not show that the pathway is active here.
Class: Human Diseases > Neurodegenerative disease

## Interactions and regulation (reference wiring, genes placed by orthology)
Key: -> activation, -| inhibition, => induced expression, =| repressed expression, --- binding, -+- dissociation, ..> indirect effect, -/- lost interaction, ... state change.
L-Glutamate -> GRM1; GRIA1/GRIA2/GRIA3
GRM1 -> GNAQ
GNAQ -> PLCB3 group (PLCB3, PLCB4, PLCB1, PLCB2)
PLCB3 group -> Diacylglycerol; D-myo-Inositol 1,4,5-trisphosphate
D-myo-Inositol 1,4,5-trisphosphate -> ITPR1/ITPR2/ITPR3
Diacylglycerol -> PRKCA/PRKCB/PRKCG
PRKCA/PRKCB/PRKCG -/- TRPC3
Calcium cation -> RYR1
ATXN2L group (ATXN2L, ATXN2, ATXN3, ATXN3L, 105494606 [ATXN3]) -> ITPR1/ITPR2/ITPR3
PDYN -> GRIN1 group (GRIN1, GRIN2A, GRIN2B, GRIN2C, GRIN2D, GRIN3A, GRIN3B)
OMA1 -> OPA1
PRKCA/PRKCB/PRKCG -| TRPC3
SPTBN2 -| GRM1
ATXN3/ATXN3L/105494606 [ATXN3] -| the complex of PSMA6 group (PSMA6, PSMA2, PSMA4, PSMA8, PSMA7, PSMA5, PSMA1, PSMA3, PSMB6, PSMB7, PSMB3, PSMB2, PSMB5, PSMB1, PSMB4) + PSMC2 group (PSMC2, PSMC1, PSMC4, PSMC6, PSMC3, PSMC5, PSMD2, PSMD1, PSMD3, PSMD9, PSMD12, PSMD11, PSMD6, PSMD7, PSMD13, PSMD4, PSMD14, PSMD8, ADRM1, SEM1, 105479073 [PSMC6]) (indirect effect)
the complex of ERN1 + TRAF2 -> MAP3K5
MAP3K5 -> MAPK10/MAPK9/MAPK8
ATXN1/ATXN1L -| KAT5
the complex of KAT5 + RORA -/- ITPR1; ATP2A3/ATP2A1/ATP2A2; TRPC3; SLC1A6; GRM1
AMBRA1 -> BECN1/BECN2 (phosphorylation)
ATXN3/ATXN3L/105494606 [ATXN3] -/- BECN1/BECN2
PUM2/PUM1 -/- ATXN1/ATXN1L
MTOR -| ULK1/ULK2 (phosphorylation)
PIK3C3 -> 1-Phosphatidyl-1D-myo-inositol 3-phosphate
1-Phosphatidyl-1D-myo-inositol 3-phosphate -> WIPI1/WIPI2
ATG2B/ATG2A --- WIPI1/WIPI2
TBPL1/TBPL2/TBP -/- XBP1; MYOD1
TBPL1/TBPL2/TBP -| RBPJ/RBPJL; SP1; GTF2B; NFYA
RELN -> VLDLR
VLDLR --- DAB1
DAB1 -> PIK3CB group (PIK3CB, PIK3CD, PIK3CA, PIK3R1, PIK3R2, PIK3R3)
PIK3CB group -> AKT3/AKT1/AKT2

## Genes
PIK3C3 (105499299): phosphatidylinositol 3-kinase catalytic subunit type 3 isoform X1 [K00914; EC 2.7.1.137]
PIK3CB (105469947): phosphatidylinositol 4,5-bisphosphate 3-kinase catalytic subunit beta isoform isoform X1 [K00922; EC 2.7.1.153]
PIK3CD (105478978): phosphatidylinositol 4,5-bisphosphate 3-kinase catalytic subunit delta isoform isoform X1 [K00922; EC 2.7.1.153]
PIK3CA (105489973): phosphatidylinositol 4,5-bisphosphate 3-kinase catalytic subunit alpha isoform [K00922; EC 2.7.1.153]
PIK3R1 (105475205): phosphatidylinositol 3-kinase regulatory subunit alpha isoform X1 [K02649]
PIK3R2 (105488082): LOW QUALITY PROTEIN: phosphatidylinositol 3-kinase regulatory subunit beta [K02649]
PIK3R3 (105494953): LOW QUALITY PROTEIN: phosphatidylinositol 3-kinase regulatory subunit gamma [K02649]
PRKCA (105469029): protein kinase C alpha type isoform X1 [K02677; EC 2.7.11.13]
PSMA1 (105486929): proteasome subunit alpha type-1 isoform X1 [K02725; EC 3.4.25.1]
PSMA2 (105494191): proteasome subunit alpha type-2 [K02726; EC 3.4.25.1]
PSMA3 (105473625): proteasome subunit alpha type-3 [K02727; EC 3.4.25.1]
PSMA4 (105493137): proteasome subunit alpha type-4 [K02728; EC 3.4.25.1]
PSMA5 (105479282): proteasome subunit alpha type-5 isoform X1 [K02729; EC 3.4.25.1]
PSMA6 (105477974): proteasome subunit alpha type-6 isoform X1 [K02730; EC 3.4.25.1]
PSMA8 (105465333): proteasome subunit alpha-type 8 [K02731; EC 3.4.25.1]
PSMA7 (105470544): proteasome subunit alpha type-7 [K02731; EC 3.4.25.1]
PSMB1 (105487625): proteasome subunit beta type-1 [K02732; EC 3.4.25.1]
PSMB2 (105494700): proteasome subunit beta type-2 [K02734; EC 3.4.25.1]
PSMB3 (105472272): proteasome subunit beta type-3 [K02735; EC 3.4.25.1]
PSMB4 (105497851): proteasome subunit beta type-4 [K02736; EC 3.4.25.1]
PSMB5 (105499617): proteasome subunit beta type-5 [K02737; EC 3.4.25.1]
PSMB6 (105472321): proteasome subunit beta type-6 isoform X1 [K02738; EC 3.4.25.1]
PSMB7 (105463905): proteasome subunit beta type-7 [K02739; EC 3.4.25.1]
PSMD2 (105480126): 26S proteasome regulatory subunit N1 [K03028]
PSMD4 (105497844): 26S proteasome regulatory subunit N10 [K03029]
PSMD14 (105483351): 26S proteasome non-ATPase regulatory subunit 14 [K03030]
PSMD8 (105495407): 26S proteasome regulatory subunit N12 [K03031]
PSMD1 (105474013): 26S proteasome regulatory subunit N2 [K03032]
PSMD3 (105472234): 26S proteasome regulatory subunit N3 [K03033]
PSMD12 (105469034): 26S proteasome regulatory subunit N5 [K03035]
PSMD11 (105485188): 26S proteasome regulatory subunit N6 [K03036]
PSMD6 (105483304): 26S proteasome regulatory subunit N7 [K03037]
PSMD7 (105491346): 26S proteasome regulatory subunit N8 [K03038]
PSMD13 (105494170): 26S proteasome regulatory subunit N9 [K03039]
PSMC2 (105475351): 26S proteasome regulatory subunit T1 [K03061]
PSMC1 (105467564): 26S proteasome regulatory subunit T2 [K03062]
PSMC4 (105495351): 26S proteasome regulatory subunit T3 [K03063]
105479073: 26S proteasome regulatory subunit T4 [K03064]
PSMC6 (105481813): 26S proteasome regulatory subunit T4 [K03064]
PSMC3 (105471689): 26S proteasome regulatory subunit T5 [K03065]
PSMC5 (105483033): 26S proteasome regulatory subunit T6 [K03066]
TBPL1 (105465643): transcription initiation factor TFIID TATA-box-binding protein [K03120]
TBPL2 (105473587): transcription initiation factor TFIID TATA-box-binding protein [K03120]
TBP (105487626): transcription initiation factor TFIID TATA-box-binding protein [K03120]
GTF2B (105482808): transcription initiation factor TFIIB [K03124]
TRAF2 (105471953): TNF receptor-associated factor 2 isoform X1 [K03173; EC 2.3.2.27]
CACNA1A (105499905): voltage-dependent calcium channel P/Q type alpha-1A [K04344]
MAP3K5 (105465677): mitogen-activated protein kinase kinase kinase 5 isoform X1 [K04426; EC 2.7.11.25]
MAPK10 (105479668): mitogen-activated protein kinase 10 isoform X1 [K04440; EC 2.7.11.24]
MAPK9 (105484084): mitogen-activated protein kinase 9 [K04440; EC 2.7.11.24]
MAPK8 (105486663): mitogen-activated protein kinase 8 isoform X1 [K04440; EC 2.7.11.24]
AKT3 (105474669): RAC-gamma serine/threonine-protein kinase isoform X1 [K04456; EC 2.7.11.1]
AKT1 (105489842): RAC-alpha serine/threonine-protein kinase [K04456; EC 2.7.11.1]
AKT2 (105495343): RAC-beta serine/threonine-protein kinase isoform X1 [K04456; EC 2.7.11.1]
GRM1 (105488979): metabotropic glutamate receptor 1 [K04603]
GNAQ (105498714): guanine nucleotide-binding protein G(q) subunit alpha [K04634]
SP1 (105474275): transcription factor Sp1 isoform X1 [K04684]
KCNC3 (105497340): potassium voltage-gated channel Shaw-related subfamily C member 3 [K04889]
KCND3 (105479197): potassium voltage-gated channel Shal-related subfamily D member 3 [K04893]
ITPR1 (105477623): inositol 1,4,5-trisphosphate receptor type 1 isoform X1 [K04958]
ITPR2 (105492154): inositol 1,4,5-trisphosphate receptor type 2 isoform X1 [K04959]
ITPR3 (105474470): inositol 1,4,5-trisphosphate receptor type 3 [K04960]
RYR1 (105495636): LOW QUALITY PROTEIN: ryanodine receptor 1 [K04961]
TRPC3 (105486144): transient receptor potential cation channel subfamily C member 3 [K04966]
GRIA1 (105482410): glutamate receptor 1 [K05197]
GRIA2 (105488623): glutamate receptor 2 [K05198]
GRIA3 (105468430): glutamate receptor 3 [K05199]
GRIN1 (105471967): glutamate receptor ionotropic, NMDA 1 isoform X1 [K05208]
GRIN2A (105467787): glutamate receptor ionotropic, NMDA 2A isoform X1 [K05209]
GRIN2B (105481967): glutamate receptor ionotropic, NMDA 2B isoform X1 [K05210]
GRIN2C (105469137): glutamate receptor ionotropic, NMDA 2C isoform X2 [K05211]
GRIN2D (105478638): glutamate receptor ionotropic, NMDA 2D [K05212]
GRIN3A (105480993): glutamate receptor ionotropic, NMDA 3A isoform X1 [K05213]
GRIN3B (105487302): glutamate receptor ionotropic, NMDA 3B [K05214]
SLC1A6 (105496313): excitatory amino acid transporter 4 [K05617]
ATP2A3 (105472072): sarcoplasmic/endoplasmic reticulum calcium ATPase 3 isoform X1 [K05853; EC 7.2.2.10]
ATP2A1 (105482864): LOW QUALITY PROTEIN: sarcoplasmic/endoplasmic reticulum calcium ATPase 1 [K05853; EC 7.2.2.10]
ATP2A2 (105493427): sarcoplasmic/endoplasmic reticulum calcium ATPase 2 isoform X1 [K05853; EC 7.2.2.10]
PLCB3 (105469511): 1-phosphatidylinositol 4,5-bisphosphate phosphodiesterase beta-3 [K05858; EC 3.1.4.11]
PLCB4 (105481530): 1-phosphatidylinositol 4,5-bisphosphate phosphodiesterase beta-4 isoform X1 [K05858; EC 3.1.4.11]
PLCB1 (105481533): 1-phosphatidylinositol 4,5-bisphosphate phosphodiesterase beta-1 isoform X1 [K05858; EC 3.1.4.11]
PLCB2 (105492354): 1-phosphatidylinositol 4,5-bisphosphate phosphodiesterase beta-2 isoform X1 [K05858; EC 3.1.4.11]
VDAC1 (105467147): voltage-dependent anion-selective channel protein 1 [K05862]
SLC25A4 (105466570): ADP/ATP translocase 1 [K05863]
SLC25A5 (105468552): LOW QUALITY PROTEIN: ADP/ATP translocase 2 [K05863]
SLC25A6 (105478053): ADP/ATP translocase 3 [K05863]
SLC25A31 (105486103): ADP/ATP translocase 4 [K05863]
RBPJ (105487819): recombining binding protein suppressor of hairless [K06053]
RBPJL (105496434): recombining binding protein suppressor of hairless [K06053]
RELN (105475346): reelin isoform X1 [K06249; EC 3.4.21.-]
ADRM1 (105470535): 26S proteasome regulatory subunit N13 [K06691]
PSMD9 (105494463): 26S proteasome regulatory subunit N4 [K06693]
MTOR (105473151): LOW QUALITY PROTEIN: serine/threonine-protein kinase mTOR [K07203; EC 2.7.11.1]
NFYA (105489641): nuclear transcription factor Y, alpha [K08064]
ULK2 (105493332): serine/threonine-protein kinase ULK2 isoform X1 [K08269; EC 2.7.11.1]
ATG13 (105471665): autophagy-related protein 13 isoform X1 [K08331]
PIK3R4 (105490395): phosphoinositide 3-kinase regulatory subunit 4 [K08333; EC 2.7.11.1]
BECN1 (105472097): beclin-1 isoform X1 [K08334]
BECN2 (105474659): beclin-2 [K08334]
RORA (105489276): RAR-related orphan receptor alpha [K08532]
CYCS (105475711): cytochrome c [K08738]
105477037: cytochrome c [K08738]
105477715: cytochrome c [K08738]
105485043: cytochrome c [K08738]
105486922: cytochrome c [K08738]
105487609: cytochrome c [K08738]
105491771: cytochrome c [K08738]
105495023: cytochrome c [K08738]
105495842: cytochrome c [K08738]
105497820: cytochrome c [K08738]
112428088: cytochrome c [K08738]
ERN1 (105468993): serine/threonine-protein kinase/endoribonuclease IRE1 isoform X1 [K08852; EC 2.7.11.1, 3.1.26.-]
AFG3L2 (105478968): AFG3-like protein 2 [K08956; EC 3.4.24.-]
105488878: LOW QUALITY PROTEIN: AFG3-like protein 1 [K08956; EC 3.4.24.-]
XBP1 (105487280): X box-binding protein 1 [K09027]
MYOD1 (105486964): myogenic factor 3 [K09064]
PPIF (105465954): peptidyl-prolyl cis-trans isomerase F, mitochondrial isoform X2 [K09565; EC 5.2.1.8]
SEM1 (105475548): 26S proteasome complex subunit SEM1 isoform X1 [K10881]
KAT5 (105469586): histone acetyltransferase KAT5 isoform X1 [K11304; EC 2.3.1.48]
ATXN3 (105467545): ataxin-3 isoform X1 [K11863; EC 3.4.22.-]
ATXN3L (105478136): ataxin-3-like protein [K11863; EC 3.4.22.-]
105494606: LOW QUALITY PROTEIN: ataxin-3-like [K11863; EC 3.4.22.-]
NOP56 (105481621): nucleolar protein 56 [K14564]
VDAC2 (105465993): voltage-dependent anion-selective channel protein 2 [K15040]
VDAC3 (105476522): voltage-dependent anion-selective channel protein 3 isoform X1 [K15041]
PDYN (105481630): proenkephalin-B [K15840]
OPA1 (105470834): dynamin-like 120 kDa protein, mitochondrial isoform X1 [K17079; EC 3.6.5.5]
RB1CC1 (105463388): RB1-inducible coiled-coil protein 1 isoform X1 [K17589]
TWNK (105478383): twinkle protein, mitochondrial isoform X1 [K17680; EC 5.6.2.3]
ATG14 (105473586): LOW QUALITY PROTEIN: beclin 1-associated autophagy-related key regulator [K17889]
ATG2B (105467451): autophagy-related protein 2 homolog B isoform X1 [K17906]
ATG2A (105469538): autophagy-related protein 2 homolog A isoform X5 [K17906]
WIPI1 (105469044): WD repeat domain phosphoinositide-interacting protein 1 [K17908]
WIPI2 (105497373): WD repeat domain phosphoinositide-interacting protein 2 isoform X1 [K17908]
PUM2 (105479873): pumilio RNA-binding family [K17943]
PUM1 (105494601): pumilio RNA-binding family [K17943]
AMBRA1 (105471664): activating molecule in BECN1-regulated autophagy protein 1 isoform X1 [K17985]
ATXN10 (105464280): ataxin-10 [K19323]
BEAN1 (105491467): protein BEAN1 [K19324]
PRKCB (105485029): protein kinase C beta type isoform X1 [K19662; EC 2.7.11.13]
PRKCG (105497021): protein kinase C gamma type [K19663; EC 2.7.11.13]
ATG101 (105474328): autophagy-related protein 101 [K19730]
VLDLR (105491814): very low-density lipoprotein receptor [K20053]
DAB1 (105495139): disabled homolog 1 [K20054]
CIC (105495265): capicua transcriptional repressor [K20225]
MCU (105466039): calcium uniporter protein, mitochondrial isoform X1 [K20858]
NRBF2 (105466159): nuclear receptor-binding factor 2 [K21246]
ULK1 (105490544): serine/threonine-protein kinase ULK1 [K21357; EC 2.7.11.1]
OMA1 (105495140): metalloendopeptidase OMA1, mitochondrial isoform X1 [K23010; EC 3.4.24.-]
ATXN1 (105482485): ataxin-1 [K23616]
ATXN1L (105491317): ataxin-1 [K23616]
ATXN2L (105482868): ataxin-2 [K23625]
ATXN2 (105493406): ataxin-2 [K23625]
FGF14 (105469844): fibroblast growth factor 14 [K23920]
SPTBN2 (105469651): spectrin beta chain, non-erythrocytic 2 isoform X1 [K23932]
